NAD(+) biosynthesis in Paracoccus suum

Class: Cofactor biosynthesis. Proteins placed by automatic annotation (unreviewed entries).

Sub-pathway: nicotinate D-ribonucleotide from nicotinate
Step 1 of 1: nicotinate phosphoribosyltransferase (EC 6.3.4.21). Genes: pncB (DRW48_04590, A0A344PI53)
  5-phospho-alpha-D-ribose 1-diphosphate + nicotinate + ATP + H2O = nicotinate beta-D-ribonucleotide + ADP + phosphate + diphosphate [RHEA:36163]

Sub-pathway: deamido-NAD(+) from nicotinate D-ribonucleotide
Step 1 of 1: nicotinate-nucleotide adenylyltransferase (EC 2.7.7.18). Genes: nadD (DRW48_10885, A0A344PL79)
  nicotinate beta-D-ribonucleotide + ATP + H(+) = deamido-NAD(+) + diphosphate [RHEA:22860]

Sub-pathway: NAD(+) from deamido-NAD(+) (L-Gln route)
Step 1 of 1: NAD(+) synthase (glutamine-hydrolyzing) (EC 6.3.5.1). Genes: nadE (DRW48_05860, A0A344PIR8)
  deamido-NAD(+) + L-glutamine + ATP + H2O = L-glutamate + AMP + diphosphate + NAD(+) + H(+) [RHEA:24384]

Sub-pathway: quinolinate from L-kynurenine
Step 2 of 3: kynureninase (EC 3.7.1.3). Genes: kynU (DRW48_02425, A0A344PH40)
  L-kynurenine + H2O = anthranilate + L-alanine + H(+) [RHEA:16813]
  3-hydroxy-L-kynurenine + H2O = 3-hydroxyanthranilate + L-alanine + H(+) [RHEA:25143]
Step 2 of 3: kynureninase (EC 3.7.1.3). Genes: kynU (DRW48_13545, A0A344PMG6)
  3-hydroxy-L-kynurenine + H2O = 3-hydroxyanthranilate + L-alanine + H(+) [RHEA:25143]
  L-kynurenine + H2O = anthranilate + L-alanine + H(+) [RHEA:16813]
